Pentose and glucuronate interconversion in Marinilactibacillus piezotolerans

Class: Carbohydrate metabolism. Proteins placed by automatic annotation (unreviewed entries).

Member: mannonate dehydratase (EC 4.2.1.8). Genes: uxuA (SAMN04488569_104422, A0A1I4A980)
  D-mannonate = 2-dehydro-3-deoxy-D-gluconate + H2O [RHEA:20097]
